One subsystem of AGORA2 Bifidobacterium adolescentis ERR1022320, a genome-scale metabolic model of Bifidobacterium adolescentis ERR1022320, version 2.01: 10 reactions.

reaction | equation | compartment | EC | gene rule | PMID
Cobinamide adenyltransferase | ATP + Cobinamide + H+ <=> Adenosyl cobinamide + triphosphate(5-) | cytosol | 2.5.1.17 | - | -
Adenosyl cobinamide kinase | Adenosyl cobinamide + ATP => Adenosyl cobinamide phosphate + ADP + H+ | cytosol | 2.7.1.156 | - | -
Adenosyl cobinamide phosphate guanyltransferase | Adenosyl cobinamide phosphate + GTP + H+ => Adenosine-GDP-cobinamide + Diphosphate | cytosol | 2.7.1.156 | - | -
Adenosylcobalamin 5-phosphate synthase | Adenosine-GDP-cobinamide + N1-(alpha-D-ribosyl)-5,6-dimethylbenzimidazole => Adenosylcobalamin + GMP + H+ | cytosol | 3.1.3.73 | - | -
Oxygen Independent coproporphyrinogen-III oxidase | 2 S-Adenosyl-L-methionine + Coproporphyrinogen III => 2 CO2 + 2 5-Deoxyadenosine + 2 L-methionine + Protoporphyrinogen IX | cytosol | 1.3.99.22 | - | -
protoporphyrinogen oxidase (anaerobic) | 3 Fumarate + Protoporphyrinogen IX => Protoporphyrin + 3 Succinate | cytosol | 1.3.3.4 | - | -
alpha-ribazole 5-phosphate phosphatase | N1-(5-Phospho-alpha-D-ribosyl)-5,6-dimethylbenzimidazole + H2O => phosphate + N1-(alpha-D-ribosyl)-5,6-dimethylbenzimidazole | cytosol | 3.1.3.- | - | -
uroporphyrinogen methyltransferase | 2 S-Adenosyl-L-methionine + Uroporphyrinogen III => 2 S-Adenosyl-L-homocysteine + dihydrosirohydrochlorin + H+ | cytosol | 2.1.1.107 | - | -
sirohydrochlorin dehydrogenase (NAD) | dihydrosirohydrochlorin + NAD+ => H+ + NADH + sirohydrochlorin | cytosol | 1.3.1.76, 2.1.1.107 | - | -
sirohydrochlorin ferrochelatase | Fe2+ + sirohydrochlorin => 3 H+ + Siroheme | cytosol | 2.1.1.107, 1.3.1.76, 4.99.1.4 | - | -

Subsystem: Vitamin B12 metabolism